Organism: Zea mays
Source: MapMan bin assignment (PLAZA 5.0)

Genes assigned to this bin (4):
LOC103632825, LOC103633415, LOC103643236, LOC109944053

MapMan bin: Multi-process regulation > ppGpp (hyperphosphorylated guanylate) signalling > bifunctional ppGpp synthetase and hydrolase (RSH)
Identifier: 27.13.2
Parent bin: Multi-process regulation > ppGpp (hyperphosphorylated guanylate) signalling
